Organism: Micromonospora siamensis. Proteins placed by automatic annotation (unreviewed entries).

Sub-pathway: L-threonine from L-aspartate
Step 1 of 5: aspartate kinase (EC 2.7.2.4). Genes: GA0074704_0331 (A0A1C5GQZ4)
  L-aspartate + ATP = 4-phospho-L-aspartate + ADP [RHEA:23776]
Step 2 of 5: aspartate-semialdehyde dehydrogenase (EC 1.2.1.11). Genes: asd (GA0074704_0330, A0A1C5GRL0), asd (GA0074704_5147, A0A1C5JYZ9)
  L-aspartate 4-semialdehyde + phosphate + NADP(+) = 4-phospho-L-aspartate + NADPH + H(+) [RHEA:24284]
Step 3 of 5: homoserine dehydrogenase (EC 1.1.1.3). Genes: GA0074704_5267 (A0A1C5JZR5)
  L-homoserine + NAD(+) = L-aspartate 4-semialdehyde + NADH + H(+) [RHEA:15757]
  L-homoserine + NADP(+) = L-aspartate 4-semialdehyde + NADPH + H(+) [RHEA:15761]
Step 4 of 5: homoserine kinase (EC 2.7.1.39). Genes: thrB (GA0074704_5262, A0A1C5JZM7)
  L-homoserine + ATP = O-phospho-L-homoserine + ADP + H(+) [RHEA:13985]
Step 5 of 5: threonine synthase (EC 4.2.3.1). Genes: GA0074704_5266 (A0A1C5JZQ5)
  O-phospho-L-homoserine + H2O = L-threonine + phosphate [RHEA:10840]

Pathway: L-threonine biosynthesis (amino-acid biosynthesis) in Micromonospora siamensis.
